EMBL GEMs Tetragenococcus muriaticus DSM 15685: Murein Recycling
Organism: Tetragenococcus muriaticus DSM 15685
6 reactions and 1 gene.
The model file names no subsystems; reactions are grouped by the subsystem or pathway that their identifiers have in BiGG, VMH, KEGG or MetaCyc, so a group may be only a fragment of its pathway.

- Two linked disacharide tetrapeptide murein units (uncrosslinked, middle of chain) → 2 N-Acetyl-D-glucosamine(anhydrous)N-Acetylmuramyl-tetrapeptide in the periplasm. Murein lytic transglycosylase (murein4p4p) (periplasm), no gene assigned.
- N-Acetyl-D-glucosamine(anhydrous)N-Acetylmuramyl-tetrapeptide + H2O → L-alanine-D-glutamate-meso-2,6-diaminoheptanedioate-D-alanine + N-Acetyl-D-glucosamine(anhydrous)N-Acetylmuramic acid in the periplasm. N-Acetyl-D-glucosamine(anhydrous)N-Acetylmuramyl-tetrapeptide amidase (periplasm), no gene assigned.
- N-Acetyl-D-glucosamine(anhydrous)N-Acetylmuramic acid [periplasm] + H+ [periplasm] → N-Acetyl-D-glucosamine(anhydrous)N-Acetylmuramic acid [cytosol] + H+ [cytosol]. GlcNAc-anhMurNAc transport in via proton symport (periplasm), no gene assigned.
- N-Acetyl-D-glucosamine(anhydrous)N-Acetylmuramic acid + H2O → N-Acetyl-D-glucosamine + 1,6-anhydrous-N-Acetylmuramate in the cytosol. N-Acetyl-D-glucosamine(anhydrous)N-Acetylmuramyl beta -1,4-N-acetylglucosaminidase, encoded by WP_028791137.1.
- N-Acetyl-D-glucosamine + ATP → N-Acetyl-D-glucosamine 6-phosphate + ADP + H+ in the cytosol. N-acetylglucosamine kinase (EC 2.7.1.59), no gene assigned.
- 1,6-anhydrous-N-Acetylmuramate + ATP + H2O → N-acetylmuramate 6-phosphate + ADP + H+ in the cytosol. 1,6-anhydrous-N-Acetylmuramate kinase, no gene assigned.